Organism: Glycine max
Source: MapMan bin assignment (MapMan store resource 533)

Subunit alpha (3):
afr34317.1, afr34321.1, afr34327.1

Subunit beta (2):
LOC100797948, LOC100789705

Subunit gamma (2):
LOC100813657, LOC100790402

Subunit delta/OSCP (2):
LOC100499796 LOC100790990

Subunit delta_ (2):
LOC100799603, LOC100780778

Subunit epsilon (2):
LOC100306025, LOC100499703

MapMan bin: Cellular respiration > oxidative phosphorylation > ATP synthase complex > peripheral MF1 subcomplex
Identifier: 2.4.6.2
Parent bin: Cellular respiration > oxidative phosphorylation > ATP synthase complex
Child terms with annotated genes: Cellular respiration > oxidative phosphorylation > ATP synthase complex > peripheral MF1 subcomplex > subunit alpha (3); Cellular respiration > oxidative phosphorylation > ATP synthase complex > peripheral MF1 subcomplex > subunit beta (2); Cellular respiration > oxidative phosphorylation > ATP synthase complex > peripheral MF1 subcomplex > subunit gamma (2); Cellular respiration > oxidative phosphorylation > ATP synthase complex > peripheral MF1 subcomplex > subunit delta/OSCP (2); Cellular respiration > oxidative phosphorylation > ATP synthase complex > peripheral MF1 subcomplex > subunit delta_ (2); Cellular respiration > oxidative phosphorylation > ATP synthase complex > peripheral MF1 subcomplex > subunit epsilon (2)
